EMBL GEMs Piscirickettsia litoralis Y2: Glycerophospholipid metabolism
Organism: Piscirickettsia litoralis Y2
121 reactions and 15 genes.
The model file names no subsystems; reactions are grouped by the subsystem or pathway that their identifiers have in BiGG, VMH, KEGG or MetaCyc, so a group may be only a fragment of its pathway.

- Dodecanoyl-ACP (n-C12:0ACP) + H+ + Phosphate -> Acyl carrier protein + Dodecanoly-phosphate (n-C12:0) in the cytosol. Acyl-(acyl carrier protein):phosphate acyltransferase (C12:0), encoded by WP_077216888.1 or (WP_069313338.1 and WP_077216888.1).
- Dodecanoly-phosphate (n-C12:0) + H2O -> Dodecanoate (n-C12:0) + 2 H+ + Phosphate in the cytosol. Acylphosphatase (C12:0), encoded by WP_069313850.1.
- 2-Acyl-sn-glycero-3-phosphoethanolamine (n-C12:0) + ATP + Dodecanoate (n-C12:0) -> AMP + Phosphatidylethanolamine (didodecanoyl, n-C12:0) + Diphosphate in the cytosol. 2-acyl-glycerophospho-ethanolamine acyltransferase (n-C12:0), encoded by WP_077216741.1.
- 2-Acyl-sn-glycero-3-phosphoglycerol (n-C12:0) + ATP + Dodecanoate (n-C12:0) -> AMP + Phosphatidylglycerol (didodecanoyl, n-C12:0) + Diphosphate in the cytosol. 2-acyl-glycerophospho-glycerol acyltransferase (n-C12:0), encoded by WP_077216741.1.
- H+ + Myristoyl-ACP (n-C14:0ACP) + Phosphate -> Acyl carrier protein + Tetradecanoyl-phosphate (n-C14:0) in the cytosol. Acyl-(acyl carrier protein):phosphate acyltransferase (C14:0), encoded by WP_077216888.1 or (WP_069313338.1 and WP_077216888.1).
- Glycerol 3-phosphate + Tetradecanoyl-phosphate (n-C14:0) -> 1-tetradecanoyl-sn-glycerol 3-phosphate + H+ + Phosphate in the cytosol. Acyl-phosphate:glycerol-3-phosphate acyltransferase (C14:0), no gene assigned.
- 1-tetradecanoyl-sn-glycerol 3-phosphate + Myristoyl-ACP (n-C14:0ACP) -> Acyl carrier protein + 1,2-ditetradecanoyl-sn-glycerol 3-phosphate in the cytosol. 1-tetradecanoyl-sn-glycerol 3-phosphate O-acyltransferase (n-C14:0) (EC 2.3.1.51), encoded by WP_069312797.1.
- CTP + H+ + 1,2-ditetradecanoyl-sn-glycerol 3-phosphate -> CDP-1,2-ditetradecanoylglycerol + Diphosphate in the cytosol. CDP-diacylglycerol synthetase (n-C14:0) (EC 2.7.7.41), encoded by WP_069313432.1.
- CDP-1,2-ditetradecanoylglycerol + Glycerol 3-phosphate -> CMP + H+ + Phosphatidylglycerophosphate (ditetradecanoyl, n-C14:0) in the cytosol. Phosphatidylglycerol synthase (n-C14:0), encoded by WP_069313800.1.
- H2O + Tetradecanoyl-phosphate (n-C14:0) -> 2 H+ + Phosphate + Tetradecanoate (n-C14:0) in the cytosol. Acylphosphatase (C14:0), encoded by WP_069313850.1.
- 2-Acyl-sn-glycero-3-phosphoethanolamine (n-C14:0) + ATP + Tetradecanoate (n-C14:0) -> AMP + Phosphatidylethanolamine (ditetradecanoyl, n-C14:0) + Diphosphate in the cytosol. 2-acyl-glycerophospho-ethanolamine acyltransferase (n-C14:0), encoded by WP_077216741.1.
- 2-Acyl-sn-glycero-3-phosphoglycerol (n-C14:0) + ATP + Tetradecanoate (n-C14:0) -> AMP + Phosphatidylglycerol (ditetradecanoyl, n-C14:0) + Diphosphate in the cytosol. 2-acyl-glycerophospho-glycerol acyltransferase (n-C14:0), encoded by WP_077216741.1.
- H+ + Phosphate + Cis-tetradec-7-enoyl-[acyl-carrier protein] (n-C14:1) -> Acyl carrier protein + Tetradecanoyl-phosphate (n-C14:1) in the cytosol. Acyl-(acyl carrier protein):phosphate acyltransferase (C14:1), encoded by WP_077216888.1 or (WP_069313338.1 and WP_077216888.1).
- H2O + Tetradecanoyl-phosphate (n-C14:1) -> 2 H+ + Phosphate + Tetradecenoate (n-C14:1) in the cytosol. Acylphosphatase (C14:1), encoded by WP_069313850.1.
- 2-Acyl-sn-glycero-3-phosphoethanolamine (n-C14:1) + ATP + Tetradecenoate (n-C14:1) -> AMP + Phosphatidylethanolamine (ditetradec-7-enoyl, n-C14:1) + Diphosphate in the cytosol. 2-acyl-glycerophospho-ethanolamine acyltransferase (n-C14:1), encoded by WP_077216741.1.
- 2-Acyl-sn-glycero-3-phosphoglycerol (n-C14:1) + ATP + Tetradecenoate (n-C14:1) -> AMP + Phosphatidylglycerol (ditetradec-7-enoyl, n-C14:1) + Diphosphate in the cytosol. 2-acyl-glycerophospho-glycerol acyltransferase (n-C14:1), encoded by WP_077216741.1.
- H+ + Palmitoyl-ACP (n-C16:0ACP) + Phosphate -> Acyl carrier protein + Hexadecanoyl-phosphate (n-C16:0) in the cytosol. Acyl-(acyl carrier protein):phosphate acyltransferase (C16:0), encoded by WP_077216888.1 or (WP_069313338.1 and WP_077216888.1).
- H2O + Hexadecanoyl-phosphate (n-C16:0) -> 2 H+ + Hexadecanoate (n-C16:0) + Phosphate in the cytosol. Acylphosphatase (C16:0), encoded by WP_069313850.1.
- 2-Acyl-sn-glycero-3-phosphoethanolamine (n-C16:0) + ATP + Hexadecanoate (n-C16:0) -> AMP + Phosphatidylethanolamine (dihexadecanoyl, n-C16:0) + Diphosphate in the cytosol. 2-acyl-glycerophospho-ethanolamine acyltransferase (n-C16:0) (EC 2.3.1.40), encoded by WP_077216741.1.
- 2-Acyl-sn-glycero-3-phosphoglycerol (n-C16:0) + ATP + Hexadecanoate (n-C16:0) -> AMP + Phosphatidylglycerol (dihexadecanoyl, n-C16:0) + Diphosphate in the cytosol. 2-acyl-glycerophospho-glycerol acyltransferase (n-C16:0), encoded by WP_077216741.1.
- H+ + Cis-hexadec-9-enoyl-[acyl-carrier protein] (n-C16:1) + Phosphate -> Acyl carrier protein + Hexadecanoyl-phosphate (n-C16:1) in the cytosol. Acyl-(acyl carrier protein):phosphate acyltransferase (C16:1), encoded by WP_077216888.1 or (WP_069313338.1 and WP_077216888.1).
- Glycerol 3-phosphate + Hexadecanoyl-phosphate (n-C16:1) -> 1-hexadec-9-enoyl-sn-glycerol 3-phosphate + H+ + Phosphate in the cytosol. Acyl-phosphate:glycerol-3-phosphate acyltransferase (C16:1), no gene assigned.
- 1-hexadec-9-enoyl-sn-glycerol 3-phosphate + Cis-hexadec-9-enoyl-[acyl-carrier protein] (n-C16:1) -> Acyl carrier protein + 1,2-dihexadec-9-enoyl-sn-glycerol 3-phosphate in the cytosol. 1-hexadec-7-enoyl-sn-glycerol 3-phosphate O-acyltransferase (n-C16:1) (EC 2.3.1.51), encoded by WP_069312797.1.
- CTP + H+ + 1,2-dihexadec-9-enoyl-sn-glycerol 3-phosphate -> CDP-1,2-dihexadec-9-enoylglycerol + Diphosphate in the cytosol. CDP-diacylglycerol synthetase (n-C16:1) (EC 2.7.7.41), encoded by WP_069313432.1.
- CDP-1,2-dihexadec-9-enoylglycerol + Glycerol 3-phosphate -> CMP + H+ + Phosphatidylglycerophosphate (dihexadec-9-enoyl, n-C16:1) in the cytosol. Phosphatidylglycerol synthase (n-C16:1) (EC 2.7.8.5), encoded by WP_069313800.1.
- CDP-1,2-dihexadec-9-enoylglycerol + L-Serine -> CMP + H+ + Phosphatidylserine (dihexadec-9-enoyl, n-C16:1) in the cytosol. Phosphatidylserine syntase (n-C16:1) (EC 2.7.8.8), encoded by WP_069313055.1.
- H+ + Phosphatidylserine (dihexadec-9-enoyl, n-C16:1) -> CO2 + Phosphatidylethanolamine (dihexadec-9enoyl, n-C16:1) in the cytosol. Phosphatidylserine decarboxylase (n-C16:1) (EC 4.1.1.65), encoded by WP_069313706.1.
- H2O + Hexadecanoyl-phosphate (n-C16:1) -> 2 H+ + Hexadecenoate (n-C16:1) + Phosphate in the cytosol. Acylphosphatase (C16:1), encoded by WP_069313850.1.
- 2-Acyl-sn-glycero-3-phosphoethanolamine (n-C16:1) + ATP + Hexadecenoate (n-C16:1) -> AMP + Phosphatidylethanolamine (dihexadec-9enoyl, n-C16:1) + Diphosphate in the cytosol. 2-acyl-glycerophospho-ethanolamine acyltransferase (n-C16:1), encoded by WP_077216741.1.
- 2-Acyl-sn-glycero-3-phosphoglycerol (n-C16:1) + ATP + Hexadecenoate (n-C16:1) -> AMP + Phosphatidylglycerol (dihexadec-9-enoyl, n-C16:1) + Diphosphate in the cytosol. 2-acyl-glycerophospho-glycerol acyltransferase (n-C16:1), encoded by WP_077216741.1.
- H+ + Octadecanoyl-ACP (n-C18:0ACP) + Phosphate -> Acyl carrier protein + Octadecanoyl-phosphate (n-C18:0) in the cytosol. Acyl-(acyl carrier protein):phosphate acyltransferase (C18:0), encoded by WP_077216888.1 or (WP_069313338.1 and WP_077216888.1).
- Glycerol 3-phosphate + Octadecanoyl-phosphate (n-C18:0) -> 1-octadecanoyl-sn-glycerol 3-phosphate + H+ + Phosphate in the cytosol. Acyl-phosphate:glycerol-3-phosphate acyltransferase (C18:0), no gene assigned.
- 1-octadecanoyl-sn-glycerol 3-phosphate + Octadecanoyl-ACP (n-C18:0ACP) -> Acyl carrier protein + 1,2-dioctadecanoyl-sn-glycerol 3-phosphate in the cytosol. 1-octadecanoyl-sn-glycerol 3-phosphate O-acyltransferase (n-C18:0) (EC 2.3.1.51), encoded by WP_069312797.1.
- CTP + H+ + 1,2-dioctadecanoyl-sn-glycerol 3-phosphate -> CDP-1,2-dioctadecanoylglycerol + Diphosphate in the cytosol. CDP-diacylglycerol synthetase (n-C18:0) (EC 2.7.7.41), encoded by WP_069313432.1.
- CDP-1,2-dioctadecanoylglycerol + Glycerol 3-phosphate -> CMP + H+ + Phosphatidylglycerophosphate (dioctadecanoyl, n-C18:0) in the cytosol. Phosphatidylglycerol synthase (n-C18:0) (EC 2.7.8.5), encoded by WP_069313800.1.
- CDP-1,2-dioctadecanoylglycerol + L-Serine -> CMP + H+ + Phosphatidylserine (dioctadecanoyl, n-C18:0) in the cytosol. Phosphatidylserine syntase (n-C18:0) (EC 2.7.8.8), encoded by WP_069313055.1.
- H+ + Phosphatidylserine (dioctadecanoyl, n-C18:0) -> CO2 + Phosphatidylethanolamine (dioctadecanoyl, n-C18:0) in the cytosol. Phosphatidylserine decarboxylase (n-C18:0) (EC 4.1.1.65), encoded by WP_069313706.1.
- H2O + Octadecanoyl-phosphate (n-C18:0) -> 2 H+ + Octadecanoate (n-C18:0) + Phosphate in the cytosol. Acylphosphatase (C18:0), encoded by WP_069313850.1.
- 2-Acyl-sn-glycero-3-phosphoethanolamine (n-C18:0) + ATP + Octadecanoate (n-C18:0) -> AMP + Phosphatidylethanolamine (dioctadecanoyl, n-C18:0) + Diphosphate in the cytosol. 2-acyl-glycerophospho-ethanolamine acyltransferase (n-C18:0) (EC 2.3.1.40), encoded by WP_077216741.1.
- 2-Acyl-sn-glycero-3-phosphoglycerol (n-C18:0) + ATP + Octadecanoate (n-C18:0) -> AMP + Phosphatidylglycerol (dioctadecanoyl, n-C18:0) + Diphosphate in the cytosol. 2-acyl-glycerophospho-glycerol acyltransferase (n-C18:0), encoded by WP_077216741.1.
- H+ + Cis-octadec-11-enoyl-[acyl-carrier protein] (n-C18:1) + Phosphate -> Acyl carrier protein + Octadecanoyl-phosphate (n-C18:1) in the cytosol. Acyl-(acyl carrier protein):phosphate acyltransferase (C18:1), encoded by WP_077216888.1 or (WP_069313338.1 and WP_077216888.1).
- Glycerol 3-phosphate + Octadecanoyl-phosphate (n-C18:1) -> 1-octadec-11-enoyl-sn-glycerol 3-phosphate + H+ + Phosphate in the cytosol. Acyl-phosphate:glycerol-3-phosphate acyltransferase (C18:1), no gene assigned.
- 1-octadec-11-enoyl-sn-glycerol 3-phosphate + Cis-octadec-11-enoyl-[acyl-carrier protein] (n-C18:1) -> Acyl carrier protein + 1,2-dioctadec-11-enoyl-sn-glycerol 3-phosphate in the cytosol. 1-octadec-7-enoyl-sn-glycerol 3-phosphate O-acyltransferase (n-C18:1) (EC 2.3.1.51), encoded by WP_069312797.1.
- CTP + H+ + 1,2-dioctadec-11-enoyl-sn-glycerol 3-phosphate -> CDP-1,2-dioctadec-11-enoylglycerol + Diphosphate in the cytosol. CDP-diacylglycerol synthetase (n-C18:1) (EC 2.7.7.41), encoded by WP_069313432.1.
- CDP-1,2-dioctadec-11-enoylglycerol + Glycerol 3-phosphate -> CMP + H+ + Phosphatidylglycerophosphate (dioctadec-11-enoyl, n-C18:1) in the cytosol. Phosphatidylglycerol synthase (n-C18:1) (EC 2.7.8.5), encoded by WP_069313800.1.
- CDP-1,2-dioctadec-11-enoylglycerol + L-Serine -> CMP + H+ + Phosphatidylserine (dioctadec-11-enoyl, n-C18:1) in the cytosol. Phosphatidylserine syntase (n-C18:1) (EC 2.7.8.8), encoded by WP_069313055.1.
- H+ + Phosphatidylserine (dioctadec-11-enoyl, n-C18:1) -> CO2 + Phosphatidylethanolamine (dioctadec-11-enoyl, n-C18:1) in the cytosol. Phosphatidylserine decarboxylase (n-C18:1) (EC 4.1.1.65), encoded by WP_069313706.1.
- H2O + Octadecanoyl-phosphate (n-C18:1) -> 2 H+ + Octadecenoate (n-C18:1) + Phosphate in the cytosol. Acylphosphatase (C18:1), encoded by WP_069313850.1.
- 2-Acyl-sn-glycero-3-phosphoethanolamine (n-C18:1) + ATP + Octadecenoate (n-C18:1) -> AMP + Phosphatidylethanolamine (dioctadec-11-enoyl, n-C18:1) + Diphosphate in the cytosol. 2-acyl-glycerophospho-ethanolamine acyltransferase (n-C18:1), encoded by WP_077216741.1.
- 2-Acyl-sn-glycero-3-phosphoglycerol (n-C18:1) + ATP + Octadecenoate (n-C18:1) -> AMP + Phosphatidylglycerol (dioctadec-11-enoyl, n-C18:1) + Diphosphate in the cytosol. 2-acyl-glycerophospho-glycerol acyltransferase (n-C18:1), encoded by WP_077216741.1.
- 1,2-Diacyl-sn-glycerol (ditetradecanoyl, n-C14:0) + ATP -> ADP + H+ + 1,2-ditetradecanoyl-sn-glycerol 3-phosphate in the cytosol. Diacylglycerol kinase (n-C14:0), encoded by WP_069312804.1.
- 1,2-Diacyl-sn-glycerol (ditetradec-7-enoyl, n-C14:1) + ATP -> ADP + H+ + 1,2-ditetradec-7-enoyl-sn-glycerol 3-phosphate in the cytosol. Diacylglycerol kinase (n-C14:1), encoded by WP_069312804.1.
- CTP + H+ + 1,2-ditetradec-7-enoyl-sn-glycerol 3-phosphate -> CDP-1,2-ditetradec-7-enoylglycerol + Diphosphate in the cytosol. CDP-diacylglycerol synthetase (n-C14:1) (EC 2.7.7.41), encoded by WP_069313432.1.
- CDP-1,2-ditetradec-7-enoylglycerol + Glycerol 3-phosphate -> CMP + H+ + Phosphatidylglycerophosphate (ditetradec-7-enoyl, n-C14:1) in the cytosol. Phosphatidylglycerol synthase (n-C14:1), encoded by WP_069313800.1.
- 2-Acyl-sn-glycero-3-phosphoglycerol (n-C12:0) + H2O -> Dodecanoate (n-C12:0) + Glycerophosphoglycerol + H+ in the cytosol. Lysophospholipase L2 (2-acylglycerophosphoglycerol, n-C12:0), no gene assigned.
- Glycerophosphoglycerol + H2O -> Glycerol + Glycerol 3-phosphate + H+ in the cytosol. Glycerophosphodiester phosphodiesterase (Glycerophosphoglycerol) (EC 3.1.4.46), encoded by WP_069311610.1 or WP_069312650.1.
- Dodecanoyl-ACP (n-C12:0ACP) + Glycerol 3-phosphate -> 1-dodecanoyl-sn-glycerol 3-phosphate + Acyl carrier protein in the cytosol. Glycerol-3-phosphate acyltransferase (C12:0) (EC 2.3.1.15), no gene assigned.
- 1-dodecanoyl-sn-glycerol 3-phosphate + Dodecanoyl-ACP (n-C12:0ACP) -> Acyl carrier protein + 1,2-didodecanoyl-sn-glycerol 3-phosphate in the cytosol. 1-tetradecanoyl-sn-glycerol 3-phosphate O-acyltransferase (n-C12:0) (EC 2.3.1.51), encoded by WP_069312797.1.
- CTP + H+ + 1,2-didodecanoyl-sn-glycerol 3-phosphate -> CDP-1,2-didodecanoylglycerol + Diphosphate in the cytosol. CDP-diacylglycerol synthetase (n-C12:0) (EC 2.7.7.41), encoded by WP_069313432.1.
- CDP-1,2-didodecanoylglycerol + Glycerol 3-phosphate -> CMP + H+ + Phosphatidylglycerophosphate (didodecanoyl, n-C12:0) in the cytosol. Phosphatidylglycerol synthase (n-C12:0) (EC 2.7.8.5), encoded by WP_069313800.1.
- CDP-1,2-didodecanoylglycerol + L-Serine -> CMP + H+ + Phosphatidylserine (didodecanoyl, n-C12:0) in the cytosol. Phosphatidylserine syntase (n-C12:0) (EC 2.7.8.8), encoded by WP_069313055.1.
- H+ + Phosphatidylserine (didodecanoyl, n-C12:0) -> CO2 + Phosphatidylethanolamine (didodecanoyl, n-C12:0) in the cytosol. Phosphatidylserine decarboxylase (n-C12:0) (EC 4.1.1.65), encoded by WP_069313706.1.
- Glycerol 3-phosphate + Cis-tetradec-7-enoyl-[acyl-carrier protein] (n-C14:1) -> 1-tetradec-7-enoyl-sn-glycerol 3-phosphate + Acyl carrier protein in the cytosol. Glycerol-3-phosphate acyltransferase (C14:1) (EC 2.3.1.15), no gene assigned.
- 1-tetradec-7-enoyl-sn-glycerol 3-phosphate + Cis-tetradec-7-enoyl-[acyl-carrier protein] (n-C14:1) -> Acyl carrier protein + 1,2-ditetradec-7-enoyl-sn-glycerol 3-phosphate in the cytosol. 1-tetradec-7-enoyl-sn-glycerol 3-phosphate O-acyltransferase (n-C14:1) (EC 2.3.1.51), encoded by WP_069312797.1.
- Glycerol 3-phosphate + Palmitoyl-ACP (n-C16:0ACP) -> 1-hexadecanoyl-sn-glycerol 3-phosphate + Acyl carrier protein in the cytosol. Glycerol-3-phosphate acyltransferase (C16:0) (EC 2.3.1.15), no gene assigned.
- 1-hexadecanoyl-sn-glycerol 3-phosphate + Palmitoyl-ACP (n-C16:0ACP) -> Acyl carrier protein + 1,2-dihexadecanoyl-sn-glycerol 3-phosphate in the cytosol. 1-hexadecanoyl-sn-glycerol 3-phosphate O-acyltransferase (n-C16:0) (EC 2.3.1.51), encoded by WP_069312797.1.
- CTP + H+ + 1,2-dihexadecanoyl-sn-glycerol 3-phosphate -> CDP-1,2-dihexadecanoylglycerol + Diphosphate in the cytosol. CDP-diacylglycerol synthetase (n-C16:0) (EC 2.7.7.41), encoded by WP_069313432.1.
- CDP-1,2-dihexadecanoylglycerol + Glycerol 3-phosphate -> CMP + H+ + Phosphatidylglycerophosphate (dihexadecanoyl, n-C16:0) in the cytosol. Phosphatidylglycerol synthase (n-C16:0) (EC 2.7.8.5), encoded by WP_069313800.1.
- CDP-1,2-dihexadecanoylglycerol + L-Serine -> CMP + H+ + Phosphatidylserine (dihexadecanoyl, n-C16:0) in the cytosol. Phosphatidylserine syntase (n-C16:0) (EC 2.7.8.8), encoded by WP_069313055.1.
- H+ + Phosphatidylserine (dihexadecanoyl, n-C16:0) -> CO2 + Phosphatidylethanolamine (dihexadecanoyl, n-C16:0) in the cytosol. Phosphatidylserine decarboxylase (n-C16:0) (EC 4.1.1.65), encoded by WP_069313706.1.
- Glycerol 3-phosphate + NAD+ <-> Dihydroxyacetone phosphate + H+ + NADH in the cytosol. Glycerol-3-phosphate dehydrogenase (NAD) (EC 1.1.1.94), encoded by WP_069311604.1.
- Dihydroxyacetone phosphate + H+ + NADPH -> Glycerol 3-phosphate + NADP+ in the cytosol. Glycerol-3-phosphate dehydrogenase (NADP) (EC 1.1.1.94), encoded by WP_069312724.1.
- 2-Acyl-sn-glycero-3-phosphoglycerol (n-C14:0) + H2O -> Glycerophosphoglycerol + H+ + Tetradecanoate (n-C14:0) in the cytosol. Lysophospholipase L2 (2-acylglycerophosphoglycerol, n-C14:0), no gene assigned.
- 2-Acyl-sn-glycero-3-phosphoglycerol (n-C14:1) + H2O -> Glycerophosphoglycerol + H+ + Tetradecenoate (n-C14:1) in the cytosol. Lysophospholipase L2 (2-acylglycerophosphoglycerol, n-C14:1), no gene assigned.
- 2-Acyl-sn-glycero-3-phosphoglycerol (n-C16:0) + H2O -> Glycerophosphoglycerol + H+ + Hexadecanoate (n-C16:0) in the cytosol. Lysophospholipase L2 (2-acylglycerophosphoglycerol, n-C16:0), no gene assigned.
- 2-Acyl-sn-glycero-3-phosphoglycerol (n-C16:1) + H2O -> Glycerophosphoglycerol + H+ + Hexadecenoate (n-C16:1) in the cytosol. Lysophospholipase L2 (2-acylglycerophosphoglycerol, n-C16:1), no gene assigned.
- 2-Acyl-sn-glycero-3-phosphoglycerol (n-C18:0) + H2O -> Glycerophosphoglycerol + H+ + Octadecanoate (n-C18:0) in the cytosol. Lysophospholipase L2 (2-acylglycerophosphoglycerol, n-C18:0), no gene assigned.
- 2-Acyl-sn-glycero-3-phosphoglycerol (n-C18:1) + H2O -> Glycerophosphoglycerol + H+ + Octadecenoate (n-C18:1) in the cytosol. Lysophospholipase L2 (2-acylglycerophosphoglycerol, n-C18:1), no gene assigned.
- H2O + 1,2-ditetradecanoyl-sn-glycerol 3-phosphate -> 1,2-Diacyl-sn-glycerol (ditetradecanoyl, n-C14:0) + Phosphate in the periplasm. Phosphatidate phosphatase (periplasmic, n-C14:0), no gene assigned.
- H2O + 1,2-ditetradec-7-enoyl-sn-glycerol 3-phosphate -> 1,2-Diacyl-sn-glycerol (ditetradec-7-enoyl, n-C14:1) + Phosphate in the periplasm. Phosphatidate phosphatase (periplasmic, n-C14:1), no gene assigned.
- H2O + Phosphatidylglycerophosphate (didodecanoyl, n-C12:0) -> Phosphatidylglycerol (didodecanoyl, n-C12:0) + Phosphate in the periplasm. Phosphatidylglycerol phosphate phosphatase (periplasm, n-C14:0) (EC 3.1.3.27), no gene assigned.
- H2O + Phosphatidylglycerol (didodecanoyl, n-C12:0) -> 2-Acyl-sn-glycero-3-phosphoglycerol (n-C12:0) + Dodecanoate (n-C12:0) + H+ in the periplasm. Phospholipase A1 (phosphatidylglycerol, n-C12:0) (periplasm), encoded by WP_069313012.1.
- H2O + Phosphatidylglycerophosphate (ditetradecanoyl, n-C14:0) -> Phosphatidylglycerol (ditetradecanoyl, n-C14:0) + Phosphate in the periplasm. Phosphatidylglycerol phosphate phosphatase (periplasm, n-C14:0), no gene assigned.
- H2O + Phosphatidylglycerol (ditetradecanoyl, n-C14:0) -> 2-Acyl-sn-glycero-3-phosphoglycerol (n-C14:0) + H+ + Tetradecanoate (n-C14:0) in the periplasm. Phospholipase A1 (phosphatidylglycerol, n-C14:0) (periplasm), encoded by WP_069313012.1.
- H2O + Phosphatidylglycerophosphate (ditetradec-7-enoyl, n-C14:1) -> Phosphatidylglycerol (ditetradec-7-enoyl, n-C14:1) + Phosphate in the periplasm. Phosphatidylglycerol phosphate phosphatase (periplasm, n-C14:1), no gene assigned.
- H2O + Phosphatidylglycerol (ditetradec-7-enoyl, n-C14:1) -> 2-Acyl-sn-glycero-3-phosphoglycerol (n-C14:1) + H+ + Tetradecenoate (n-C14:1) in the periplasm. Phospholipase A1 (phosphatidylglycerol, n-C14:1) (periplasm), encoded by WP_069313012.1.
- H2O + Phosphatidylglycerophosphate (dihexadecanoyl, n-C16:0) -> Phosphatidylglycerol (dihexadecanoyl, n-C16:0) + Phosphate in the periplasm. Phosphatidylglycerol phosphate phosphatase (periplasm, n-C16:0) (EC 3.1.3.27), no gene assigned.
- H2O + Phosphatidylglycerol (dihexadecanoyl, n-C16:0) -> 2-Acyl-sn-glycero-3-phosphoglycerol (n-C16:0) + H+ + Hexadecanoate (n-C16:0) in the periplasm. Phospholipase A1 (phosphatidylglycerol, n-C16:0) (periplasm), encoded by WP_069313012.1.
- H2O + Phosphatidylglycerophosphate (dihexadec-9-enoyl, n-C16:1) -> Phosphatidylglycerol (dihexadec-9-enoyl, n-C16:1) + Phosphate in the periplasm. Phosphatidylglycerol phosphate phosphatase (periplasm, n-C16:1) (EC 3.1.3.27), no gene assigned.
- H2O + Phosphatidylglycerol (dihexadec-9-enoyl, n-C16:1) -> 2-Acyl-sn-glycero-3-phosphoglycerol (n-C16:1) + H+ + Hexadecenoate (n-C16:1) in the periplasm. Phospholipase A1 (phosphatidylglycerol, n-C16:1) (periplasm), encoded by WP_069313012.1.
- H2O + Phosphatidylglycerophosphate (dioctadecanoyl, n-C18:0) -> Phosphatidylglycerol (dioctadecanoyl, n-C18:0) + Phosphate in the periplasm. Phosphatidylglycerol phosphate phosphatase (periplasm, n-C18:0) (EC 3.1.3.27), no gene assigned.
- H2O + Phosphatidylglycerol (dioctadecanoyl, n-C18:0) -> 2-Acyl-sn-glycero-3-phosphoglycerol (n-C18:0) + H+ + Octadecanoate (n-C18:0) in the periplasm. Phospholipase A1 (phosphatidylglycerol, n-C18:0) (periplasm), encoded by WP_069313012.1.
- H2O + Phosphatidylglycerophosphate (dioctadec-11-enoyl, n-C18:1) -> Phosphatidylglycerol (dioctadec-11-enoyl, n-C18:1) + Phosphate in the periplasm. Phosphatidylglycerol phosphate phosphatase (periplasm, n-C18:1) (EC 3.1.3.27), no gene assigned.
- H2O + Phosphatidylglycerol (dioctadec-11-enoyl, n-C18:1) -> 2-Acyl-sn-glycero-3-phosphoglycerol (n-C18:1) + H+ + Octadecenoate (n-C18:1) in the periplasm. Phospholipase A1 (phosphatidylglycerol, n-C18:1) (periplasm), encoded by WP_069313012.1.
- H2O + Phosphatidylethanolamine (didodecanoyl, n-C12:0) -> 2-Acyl-sn-glycero-3-phosphoethanolamine (n-C12:0) + Dodecanoate (n-C12:0) + H+ in the periplasm. Phospholipase A1 (phosphatidylethanolamine, n-C12:0) (periplasm), encoded by WP_069313012.1.
- H2O + Phosphatidylethanolamine (ditetradecanoyl, n-C14:0) -> 2-Acyl-sn-glycero-3-phosphoethanolamine (n-C14:0) + H+ + Tetradecanoate (n-C14:0) in the periplasm. Phospholipase A1 (phosphatidylethanolamine, n-C14:0) (periplasm), encoded by WP_069313012.1.
- H2O + Phosphatidylethanolamine (ditetradec-7-enoyl, n-C14:1) -> 2-Acyl-sn-glycero-3-phosphoethanolamine (n-C14:1) + H+ + Tetradecenoate (n-C14:1) in the periplasm. Phospholipase A1 (phosphatidylethanolamine, n-C14:1) (periplasm), encoded by WP_069313012.1.
- H2O + Phosphatidylethanolamine (dihexadecanoyl, n-C16:0) -> 2-Acyl-sn-glycero-3-phosphoethanolamine (n-C16:0) + H+ + Hexadecanoate (n-C16:0) in the periplasm. Phospholipase A1 (phosphatidylethanolamine, n-C16:0) (periplasm) (EC 3.1.1.32), encoded by WP_069313012.1.
- H2O + Phosphatidylethanolamine (dihexadec-9enoyl, n-C16:1) -> 2-Acyl-sn-glycero-3-phosphoethanolamine (n-C16:1) + H+ + Hexadecenoate (n-C16:1) in the periplasm. Phospholipase A1 (phosphatidylethanolamine, n-C16:1) (periplasm), encoded by WP_069313012.1.
- H2O + Phosphatidylethanolamine (dioctadecanoyl, n-C18:0) -> 2-Acyl-sn-glycero-3-phosphoethanolamine (n-C18:0) + H+ + Octadecanoate (n-C18:0) in the periplasm. Phospholipase A1 (phosphatidylethanolamine, n-C18:0) (periplasm) (EC 3.1.1.32), encoded by WP_069313012.1.
- H2O + Phosphatidylethanolamine (dioctadec-11-enoyl, n-C18:1) -> 2-Acyl-sn-glycero-3-phosphoethanolamine (n-C18:1) + H+ + Octadecenoate (n-C18:1) in the periplasm. Phospholipase A1 (phosphatidylethanolamine, n-C18:1) (periplasm), encoded by WP_069313012.1.
- H2O + 1,2-didodecanoyl-sn-glycerol 3-phosphate -> 1-dodecanoyl-sn-glycerol 3-phosphate + Dodecanoate (n-C12:0) + H+ in the periplasm. Phospholipase A2 (phosphatidate, n-C12:0) (periplasm) (EC 3.1.1.4), encoded by WP_069313012.1.
- 1-dodecanoyl-sn-glycerol 3-phosphate + H2O -> Dodecanoate (n-C12:0) + Glycerol 3-phosphate + H+ in the periplasm. Lysophospholipase L1 (2-acylglycerophosphotidate, n-C12:0) (periplasm) (EC 3.1.1.5), no gene assigned.
- H2O + 1,2-dihexadecanoyl-sn-glycerol 3-phosphate -> 1-hexadecanoyl-sn-glycerol 3-phosphate + H+ + Hexadecanoate (n-C16:0) in the periplasm. Phospholipase A2 (phosphatidate, n-C16:0) (periplasm) (EC 3.1.1.4), encoded by WP_069313012.1.
- 1-hexadecanoyl-sn-glycerol 3-phosphate + H2O -> Glycerol 3-phosphate + H+ + Hexadecanoate (n-C16:0) in the periplasm. Lysophospholipase L1 (2-acylglycerophosphotidate, n-C16:0) (periplasm) (EC 3.1.1.5), no gene assigned.
- H2O + 1,2-dihexadec-9-enoyl-sn-glycerol 3-phosphate -> 1-hexadec-9-enoyl-sn-glycerol 3-phosphate + H+ + Hexadecenoate (n-C16:1) in the periplasm. Phospholipase A2 (phosphatidate, n-C16:1) (periplasm), encoded by WP_069313012.1.
- 1-hexadec-9-enoyl-sn-glycerol 3-phosphate + H2O -> Glycerol 3-phosphate + H+ + Hexadecenoate (n-C16:1) in the periplasm. Lysophospholipase L1 (2-acylglycerophosphotidate, n-C16:1) (periplasm), no gene assigned.
- H2O + 1,2-dioctadecanoyl-sn-glycerol 3-phosphate -> 1-octadecanoyl-sn-glycerol 3-phosphate + H+ + Octadecanoate (n-C18:0) in the periplasm. Phospholipase A2 (phosphatidate, n-C18:0) (periplasm) (EC 3.1.1.4), encoded by WP_069313012.1.
- 1-octadecanoyl-sn-glycerol 3-phosphate + H2O -> Glycerol 3-phosphate + H+ + Octadecanoate (n-C18:0) in the periplasm. Lysophospholipase L1 (2-acylglycerophosphotidate, n-C18:0) (periplasm) (EC 3.1.1.5), no gene assigned.
- H2O + 1,2-dioctadec-11-enoyl-sn-glycerol 3-phosphate -> 1-octadec-11-enoyl-sn-glycerol 3-phosphate + H+ + Octadecenoate (n-C18:1) in the periplasm. Phospholipase A2 (phosphatidate, n-C18:1) (periplasm), encoded by WP_069313012.1.
- 1-octadec-11-enoyl-sn-glycerol 3-phosphate + H2O -> Glycerol 3-phosphate + H+ + Octadecenoate (n-C18:1) in the periplasm. Lysophospholipase L1 (2-acylglycerophosphotidate, n-C18:1) (periplasm), no gene assigned.
- H2O + Phosphatidylethanolamine (didodecanoyl, n-C12:0) -> 1-Acyl-sn-glycero-3-phosphoethanolamine (n-C12:0) + Dodecanoate (n-C12:0) + H+ in the periplasm. Phospholipase A2 (phosphatidylethanolamine, n-C12:0) (periplasm), encoded by WP_069313012.1.
- 1-Acyl-sn-glycero-3-phosphoethanolamine (n-C12:0) + H2O -> Dodecanoate (n-C12:0) + Sn-Glycero-3-phosphoethanolamine + H+ in the periplasm. Lysophospholipase L1 (2-acylglycerophosphoethanolamine, n-C12:0) (periplasm), no gene assigned.
- H2O + Phosphatidylethanolamine (dihexadecanoyl, n-C16:0) -> 1-Acyl-sn-glycero-3-phosphoethanolamine (n-C16:0) + H+ + Hexadecanoate (n-C16:0) in the periplasm. Phospholipase A2 (phosphatidylethanolamine, n-C16:0) (periplasm), encoded by WP_069313012.1.
- 1-Acyl-sn-glycero-3-phosphoethanolamine (n-C16:0) + H2O -> Sn-Glycero-3-phosphoethanolamine + H+ + Hexadecanoate (n-C16:0) in the periplasm. Lysophospholipase L1 (2-acylglycerophosphoethanolamine, n-C16:0) (periplasm), no gene assigned.
- H2O + Phosphatidylethanolamine (dihexadec-9enoyl, n-C16:1) -> 1-Acyl-sn-glycero-3-phosphoethanolamine (n-C16:1) + H+ + Hexadecenoate (n-C16:1) in the periplasm. Phospholipase A2 (phosphatidylethanolamine, n-C16:1) (periplasm), encoded by WP_069313012.1.
- 1-Acyl-sn-glycero-3-phosphoethanolamine (n-C16:1) + H2O -> Sn-Glycero-3-phosphoethanolamine + H+ + Hexadecenoate (n-C16:1) in the periplasm. Lysophospholipase L1 (2-acylglycerophosphoethanolamine, n-C16:1) (periplasm), no gene assigned.
- H2O + Phosphatidylethanolamine (dioctadecanoyl, n-C18:0) -> 1-Acyl-sn-glycero-3-phosphoethanolamine (n-C18:0) + H+ + Octadecanoate (n-C18:0) in the periplasm. Phospholipase A2 (phosphatidylethanolamine, n-C18:0) (periplasm), encoded by WP_069313012.1.
- 1-Acyl-sn-glycero-3-phosphoethanolamine (n-C18:0) + H2O -> Sn-Glycero-3-phosphoethanolamine + H+ + Octadecanoate (n-C18:0) in the periplasm. Lysophospholipase L1 (2-acylglycerophosphoethanolamine, n-C18:0) (periplasm), no gene assigned.
- H2O + Phosphatidylethanolamine (dioctadec-11-enoyl, n-C18:1) -> 1-Acyl-sn-glycero-3-phosphoethanolamine (n-C18:1) + H+ + Octadecenoate (n-C18:1) in the periplasm. Phospholipase A2 (phosphatidylethanolamine, n-C18:1) (periplasm), encoded by WP_069313012.1.
- 1-Acyl-sn-glycero-3-phosphoethanolamine (n-C18:1) + H2O -> Sn-Glycero-3-phosphoethanolamine + H+ + Octadecenoate (n-C18:1) in the periplasm. Lysophospholipase L1 (2-acylglycerophosphoethanolamine, n-C18:1) (periplasm), no gene assigned.

Genes: WP_077216741.1, WP_077216888.1, WP_069313338.1, WP_069312797.1, WP_069313850.1, WP_069312804.1, WP_069313432.1, WP_069311604.1, WP_069312724.1, WP_069311610.1, WP_069312650.1, WP_069313800.1, WP_069313012.1, WP_069313706.1, WP_069313055.1